Glycolysis / Gluconeogenesis - Slackia exigua
KEGG pathway seig00010
Organism: Slackia exigua (Prokaryotes > Bacteria > Actinomycetota > Slackia)
Projected from a reference pathway through KEGG orthologs, so not all of it need apply to this organism.
Only part of this genome's gene assignments is listed here.
Class: Metabolism > Carbohydrate metabolism

[Glycolysis, core module involving three-carbon compounds (module M00002, partly present)]
1. Glycerone phosphate <=> D-Glyceraldehyde 3-phosphate. D-Glyceraldehyde 3-phosphate <=> Glycerone phosphate (R01015, EC 5.3.1.1). Catalysed by triosephosphate isomerase (TIM): tpiA (M1L65_04560).
2. D-Glyceraldehyde 3-phosphate <=> 3-Phospho-D-glyceroyl phosphate. D-Glyceraldehyde 3-phosphate + Orthophosphate + NAD+ <=> 3-Phospho-D-glyceroyl phosphate + NADH + H+ (R01061, EC 1.2.1.12). Catalysed by glyceraldehyde 3-phosphate dehydrogenase (phosphorylating): gap (M1L65_04570).
3. 3-Phospho-D-glyceroyl phosphate <=> 3-Phospho-D-glycerate. Reaction R01512.
4. 3-Phospho-D-glycerate <=> 2-Phospho-D-glycerate. 2-Phospho-D-glycerate <=> 3-Phospho-D-glycerate (R01518, EC 5.4.2.12). Catalysed by 2,3-bisphosphoglycerate-independent phosphoglycerate mutase: gpmI (M1L65_04555).
5. 2-Phospho-D-glycerate <=> Phosphoenolpyruvate. 2-Phospho-D-glycerate <=> Phosphoenolpyruvate + H2O (R00658, EC 4.2.1.11). Catalysed by enolase 1/2/3: eno (M1L65_07265).
6. Phosphoenolpyruvate => Pyruvate. Reaction R00200.

[Further reactions]
  Pyruvate <=> Acetyl-CoA. 2 Reduced ferredoxin + Acetyl-CoA + CO2 + 2 H+ <=> 2 Oxidized ferredoxin + Pyruvate + CoA (R01196, EC 1.2.7.1). Catalysed by pyruvate-ferredoxin/flavodoxin oxidoreductase: nifJ (M1L65_05655).
  Pyruvate <=> Phosphoenolpyruvate. ATP + Pyruvate + Orthophosphate <=> AMP + Phosphoenolpyruvate + Diphosphate (R00206, EC 2.7.9.1). Catalysed by pyruvate, orthophosphate dikinase: ppdK (M1L65_04230).

[Modules complete in this genome]
  Pyruvate oxidation, pyruvate => acetyl-CoA (M00307)
